# Quorum sensing - Parerythrobacter aurantius
KEGG pathway paui02024
Organism: Parerythrobacter aurantius (Prokaryotes > Bacteria > Alphaproteobacteria > Parerythrobacter)
Projected from a reference pathway through KEGG orthologs, so not all of it need apply to this organism.
Only part of this genome's gene assignments is listed here.
Class: Cellular Processes > Cellular community - prokaryotes

Quorum sensing (QS) is a regulatory system that allows bacteria to share information about cell density and adjust gene expression accordingly. All QS bacteria produce and release chemical signal molecules called autoinducers (AIs) that increase in concentration as a function of cell density. The most commonly studied AIs belong to one of the following three categories: acylated homoserine lactones, also referred to as AI-1, used by Gram-negative bacteria; peptide signals, used by Gram-positive bacteria; and AI-2, used by both Gram-negative and Gram-positive bacteria. QS can be divided into at least 4 steps: production of AIs by the bacterial cell; release of AIs, either actively or passively, into the surrounding environment; recognition of AIs by specific receptors; and leading to changes in gene regulation once they exceed a threshold concentration. The processes controlled by QS include virulence, competence, conjugation, antibiotic production, motility, sporulation, and biofilm formation.

Genes
- ribA (WAB17_07150): GTP cyclohydrolase II [K01497; EC 3.5.4.25]
- WAB17_11690: aminodeoxychorismate/anthranilate synthase component II [K01658; EC 4.1.3.27]
- secA (WAB17_13135): preprotein translocase subunit SecA [K03070; EC 7.4.2.8]
- secB (WAB17_03440): preprotein translocase subunit SecB [K03071]
- secE (WAB17_08335): preprotein translocase subunit SecE [K03073]
- secG (WAB17_11720): preprotein translocase subunit SecG [K03075]
- secY (WAB17_10140): preprotein translocase subunit SecY [K03076]
- ffh (WAB17_10745): signal recognition particle subunit SRP54 [K03106; EC 3.6.5.4]
- ftsY (WAB17_13890): fused signal recognition particle receptor [K03110]
- yajC (WAB17_14160): preprotein translocase subunit YajC [K03210]
- yidC (WAB17_03595): YidC/Oxa1 family membrane protein insertase [K03217]
- hfq (WAB17_11915): host factor-I protein [K03666]
